MapMan bin: RNA biosynthesis > RNA polymerase II-dependent transcription > transcription co-activation > TAF module shared with SAGA/TFIId complexes > component TAF5
Species: Setaria italica
Database: MapMan bin assignment (PLAZA 5.0)
Identifier: 15.3.4.1.1
Parent bin: RNA biosynthesis > RNA polymerase II-dependent transcription > transcription co-activation > TAF module shared with SAGA/TFIId complexes

Genes assigned to this bin (1):
- Seita.4G196300
